Glycerol degradation via glycerol kinase pathway in Comamonas flocculans

Class: Polyol metabolism. Proteins placed by automatic annotation (unreviewed entries).

Sub-pathway: sn-glycerol 3-phosphate from glycerol
Step 1 of 1: glycerol kinase (EC 2.7.1.30). Genes: glpK (FOZ74_08850, A0A5B8RUG8)
  glycerol + ATP = sn-glycerol 3-phosphate + ADP + H(+) [RHEA:21644]
